Pathway: Cyanoamino acid metabolism - Streptomyces solicathayae
KEGG pathway ssli00460
Organism: Streptomyces solicathayae (Prokaryotes > Bacteria > Actinomycetota > Streptomyces)
Projected from a reference pathway through KEGG orthologs, so not all of it need apply to this organism.
Only part of this genome's gene assignments is listed here.
Class: Metabolism > Metabolism of other amino acids

Reactions:
- 3-Cyano-L-alanine => gamma-Glutamyl-beta-cyanoalanine. 3-Cyano-L-alanine + L-Glutamate <=> gamma-Glutamyl-beta-cyanoalanine + H2O (R03970, EC 2.3.2.2). Catalysed by gamma-glutamyltranspeptidase / glutathione hydrolase: ggt (R2D22_07190).
- 3-Aminopropiononitrile => gamma-Glutamyl-beta-aminopropiononitrile. 3-Aminopropiononitrile + L-Glutamate <=> gamma-Glutamyl-beta-aminopropiononitrile + H2O (R03971, EC 2.3.2.2). Catalysed by gamma-glutamyltranspeptidase / glutathione hydrolase: ggt.
- Dhurrin => (S)-4-Hydroxymandelonitrile. Dhurrin + H2O <=> (S)-4-Hydroxymandelonitrile + beta-D-Glucose (R10035, EC 3.2.1.21). Catalysed by beta-glucosidase: R2D22_31495.
- Glycine <=> L-Serine. 5,10-Methylenetetrahydrofolate + Glycine + H2O <=> Tetrahydrofolate + L-Serine (R00945, EC 2.1.2.1). Catalysed by glycine hydroxymethyltransferase: glyA (R2D22_11335), glyA (R2D22_11870), glyA (R2D22_14595).
- Prunasin => Mandelonitrile. Prunasin + H2O <=> Mandelonitrile + D-Glucose (R02558, EC 3.2.1.21). Catalysed by beta-glucosidase: R2D22_31495.
- Amygdalin => Prunasin. Prunasin + D-Glucose <=> Amygdalin + H2O (R02985, EC 3.2.1.21). Catalysed by beta-glucosidase: R2D22_31495.
- Lotaustralin => (2R)-2-Hydroxy-2-methylbutanenitrile. Lotaustralin + H2O <=> (2R)-2-Hydroxy-2-methylbutanenitrile + beta-D-Glucose (R10039, EC 3.2.1.21). Catalysed by beta-glucosidase: R2D22_31495.
- Linamarin => Acetone cyanohydrin. Linamarin + H2O <=> Acetone cyanohydrin + beta-D-Glucose (R10040, EC 3.2.1.21). Catalysed by beta-glucosidase: R2D22_31495.
